Lipid metabolism > lipid A biosynthesis > UDP-3-O-acyl N-acetylglucosamine deacetylase (LpxC)
Petunia axillaris, MapMan bin assignment (PLAZA 5.0)

Identifier: 5.6.2
Parent bin: Lipid metabolism > lipid A biosynthesis

Genes assigned to this bin (1):
- Peaxi162Scf00937g00336
